MapMan bin: Multi-process regulation > calcium-dependent signalling
Species: Solanum tuberosum
Database: MapMan bin assignment (PLAZA 5.0)
Identifier: 27.7
Parent bin: Multi-process regulation
Child terms with annotated genes: Multi-process regulation > calcium-dependent signalling > calcium sensor (CaM) (5); Multi-process regulation > calcium-dependent signalling > calcium sensor (CML) (74); Multi-process regulation > calcium-dependent signalling > SnRK2-interacting calcium sensor activities (5); Multi-process regulation > calcium-dependent signalling > calcium sensor and kinase (CPK) (25); Multi-process regulation > calcium-dependent signalling > calcium sensor and kinase (CCaMK) (1); Multi-process regulation > calcium-dependent signalling > CBL-CIPK calcium sensor and kinase complex (40)

Multi-process regulation > calcium-dependent signalling > calcium sensor (CaM) (5):
LOC102599353, PCM8, PGSC0003DMG400027384, PGSC0003DMG400033685, PGSC0003DMG400047233

Multi-process regulation > calcium-dependent signalling > calcium sensor (CML) (74):
PGSC0003DMG400007456, PGSC0003DMG400008692, LOC102595420, LOC102581338, PGSC0003DMG400002994, LOC102594754, LOC102603669, PGSC0003DMG400001977, LOC102601367, LOC102577856, LOC102583396, LOC102599144, PGSC0003DMG400040538, PGSC0003DMG400035905, LOC102589594, PGSC0003DMG400017965, LOC102603406, LOC102590009, LOC102596327, LOC102592936, LOC102598810, LOC102584290, PGSC0003DMG400000994, LOC102595378, PGSC0003DMG400027384,
LOC102592681, PGSC0003DMG400027877, LOC102599328, LOC102587410, LOC102592805, PGSC0003DMG400047233, LOC102603618, PGSC0003DMG400025435, LOC102594874, LOC102597321, LOC102593516, LOC102599353, LOC102587258, LOC102592778, LOC102597429, LOC102598509, LOC102591452, LOC102598816, LOC102601867, LOC102594274, LOC102586735, LOC102594927, LOC102597296, LOC102606439, LOC102585648,
LOC102602946, CDPK2, LOC102604258, LOC102595230, LOC102580468, LOC102582093, PCM8, LOC102582450, LOC102600322, LOC102599351, PGSC0003DMG400031286, LOC102598823, LOC102596749, PGSC0003DMG400045603, LOC107058370, LOC107059253, LOC102594210, LOC102599729, LOC102584226, LOC102594147, LOC102594907, PGSC0003DMG400039532, LOC102596522, PGSC0003DMG400033685

Multi-process regulation > calcium-dependent signalling > SnRK2-interacting calcium sensor activities (5):
- PGSC0003DMG400001638
- LOC102593942 (uncharacterized LOC102593942)
- LOC102593067 (uncharacterized LOC102593067)
- LOC102587458 (uncharacterized LOC102587458)
- LOC102584392 (uncharacterized LOC102584392)

Multi-process regulation > calcium-dependent signalling > calcium sensor and kinase (CPK) (25):
CDPK2, LOC102577666, LOC102580468, LOC102585161, LOC102589594, LOC102590009, LOC102590362, LOC102591452, LOC102592681, LOC102594770, LOC102594907, LOC102595530, LOC102596327, LOC102596522, LOC102597321, LOC102598509, LOC102598810, LOC102599729, LOC102602145, LOC102602736, PGSC0003DMG400000994, PGSC0003DMG400016820, PGSC0003DMG400025435, PGSC0003DMG400027877, PGSC0003DMG401028133

Multi-process regulation > calcium-dependent signalling > calcium sensor and kinase (CCaMK) (1):
- LOC102595652 (calcium and calcium/calmodulin-dependent serine/threonine-protein kinase-like)

Multi-process regulation > calcium-dependent signalling > CBL-CIPK calcium sensor and kinase complex (40):
- LOC102578501 (CBL-interacting serine/threonine-protein kinase 3-like)
- LOC102579183 (CBL-interacting protein kinase 2-like)
- LOC102579507 (CBL-interacting serine/threonine-protein kinase 11-like)
- LOC102580534 (CBL-interacting serine/threonine-protein kinase 25-like)
- LOC102580991 (CBL-interacting protein kinase 2-like)
- LOC102582923 (calcineurin B-like protein 1)
- LOC102582953 (CBL-interacting protein kinase 18-like)
- LOC102585664 (CBL-interacting serine/threonine-protein kinase 5-like)
- LOC102587198 (CBL-interacting serine/threonine-protein kinase 20)
- LOC102588983 (calcineurin B-like protein 3)
- LOC102591863 (CBL-interacting serine/threonine-protein kinase 6-like)
- LOC102593315 (calcineurin B-like protein 1)
- LOC102593681 (CBL-interacting serine/threonine-protein kinase 1-like)
- LOC102593683 (CBL-interacting serine/threonine-protein kinase 6)
- LOC102594472 (CBL-interacting serine/threonine-protein kinase 3-like)
- LOC102595025 (CBL-interacting serine/threonine-protein kinase 7)
- LOC102595606 (calcineurin B-like protein 10)
- LOC102597938 (CBL-interacting serine/threonine-protein kinase 24)
- LOC102598235 (CBL-interacting serine/threonine-protein kinase 5-like)
- LOC102598473 (CBL-interacting serine/threonine-protein kinase 8)
- LOC102598672 (calcineurin B-like protein 4)
- LOC102598999 (CBL-interacting serine/threonine-protein kinase 14-like)
- LOC102599676 (calcineurin B-like protein 3)
- LOC102600074 (CBL-interacting serine/threonine-protein kinase 14-like)
- LOC102601836 (CBL-interacting serine/threonine-protein kinase 11)
- LOC102602298 (CBL-interacting serine/threonine-protein kinase 1-like)
- LOC102604164 (calcineurin B-like protein 3)
- LOC102604629 (calcineurin B-like protein 7)
- LOC102604679 (CBL-interacting protein kinase 18-like)
- LOC102604911 (CBL-interacting serine/threonine-protein kinase 23)
- LOC102605225 (CBL-interacting serine/threonine-protein kinase 12-like)
- LOC102605316 (calcineurin B-like protein 3)
- PGSC0003DMG400004554
- PGSC0003DMG400005840
- PGSC0003DMG400005841
- PGSC0003DMG400006083
- PGSC0003DMG400013679
- PGSC0003DMG400017886
- PGSC0003DMG400026743
- PGSC0003DMG400029077
